Organism: Aggregatibacter actinomycetemcomitans 4S, genome GCF_023518055.1 (Gammaproteobacteria); 10 of 14 orthologous groups of one pathway present.

- GlnS, Glutamyl-tRNA synthetase (COG0008; EC 6.1.1.17): LIN98_RS00680 (WP_005571635.1, 481 aa), LIN98_RS06575 (WP_005568919.1, 556 aa)
- HemA, Glutamyl-tRNA reductase (COG0373; EC 1.2.1.70): LIN98_RS07260 (WP_005567451.1, 434 aa)
- HemL, Glutamate-1-semialdehyde aminotransferase (COG0001; EC 5.4.3.8): LIN98_RS08330 (WP_005547170.1, 427 aa)
- HemB, Delta-aminolevulinic acid dehydratase (porphobilinogen synthase) (COG0113; EC 4.2.1.24): LIN98_RS03225 (WP_005545080.1, 340 aa)
- HemC, Porphobilinogen deaminase (COG0181; EC 2.5.1.61): LIN98_RS04150 (WP_005589373.1, 308 aa)
- HemD, Uroporphyrinogen-III synthase (COG1587; EC 4.2.1.75): LIN98_RS04155 (WP_005566921.1, 248 aa)
- HemE, Uroporphyrinogen-III decarboxylase (COG0407; EC 4.1.1.37): LIN98_RS04105 (WP_005566644.1, 354 aa)
- HemN, Coproporphyrinogen III oxidase, SAM-dependent (COG0635; EC 1.3.98.3): LIN98_RS00605 (WP_005567933.1, 455 aa), LIN98_RS05535 (WP_014167851.1, 389 aa)
- FldA, Protoporphyrinogen IX dehydrogenase (menaquionone) (COG0716; EC 1.3.5.3): LIN98_RS02365 (WP_005568538.1, 147 aa), LIN98_RS08660 (WP_005547930.1, 174 aa)
- HemH, Protoheme ferro-lyase (ferrochelatase) (COG0276; EC 4.99.1.1): LIN98_RS08455 (WP_005566551.1, 354 aa)
Not found in this genome: HemF (COG0408), HemY (COG1232), HemJ (COG1981), CysG2 (COG1648)

Pathway or system: Heme biosynthesis.
